# Protein homeostasis > ubiquitin-proteasome system > membrane-associated protein degradation > ER-associated protein degradation (ERAD) > substrate extraction > substrate-to-CDC48 bridging factor (PUX1)

Organism: Erigeron canadensis
Source: MapMan bin assignment (PLAZA 5.0)

Genes assigned to this bin (2):
- ECA246G0472
- ECA232G0338

Identifier: 19.2.4.2.2.1
Parent bin: Protein homeostasis > ubiquitin-proteasome system > membrane-associated protein degradation > ER-associated protein degradation (ERAD) > substrate extraction
